UDP-alpha-D-xylose biosynthesis in Xiphophorus couchianus

Class: Nucleotide-sugar biosynthesis. Proteins placed by automatic annotation (unreviewed entries).

Sub-pathway: UDP-alpha-D-xylose from UDP-alpha-D-glucuronate
Step 1 of 1: UDP-glucuronate decarboxylase (EC 4.1.1.35). Genes: ENSXCOG00000018844.1 (A0A3B5MYA3)
  UDP-alpha-D-glucuronate + H(+) = UDP-alpha-D-xylose + CO2 [RHEA:23916]
